A KEGG organism pathway
Organism: Schistosoma haematobium (urinary blood fluke) (Eukaryotes > Animals > other Protostomes > Flatworms)
Projected from a reference pathway through KEGG orthologs, so not all of it need apply to this organism.

[Reactions]
Phenylpyruvate <=> L-Phenylalanine. L-Phenylalanine + 2-Oxoglutarate <=> Phenylpyruvate + L-Glutamate (R00694, EC 2.6.1.1). Catalysed by aspartate aminotransferase, cytoplasmic: GOT1 (MS3_00006701); aspartate aminotransferase, mitochondrial: GOT2 (MS3_00009096).
L-Phenylalanine => Phenethylamine. L-Phenylalanine <=> Phenethylamine + CO2 (R00699, EC 4.1.1.28). Catalysed by aromatic-L-amino-acid/L-tryptophan decarboxylase: MS3_00005981.

This pathway is Phenylalanine metabolism - Schistosoma haematobium (urinary blood fluke).
KEGG pathway shx00360
Class: Metabolism > Amino acid metabolism
